Chlorocyclohexane and chlorobenzene degradation - Pseudomonas viridinivis
KEGG pathway pvii00361
Organism: Pseudomonas viridinivis (Prokaryotes > Bacteria > other Gammaproteobacteria > Pseudomonas)
Genes are placed on KEGG's reference pathway by orthology. The organism may not use every step.
Only part of this genome's gene assignments is listed here.
Class: Metabolism > Xenobiotics biodegradation and metabolism

[Reactions]
- 4-Chlorocatechol => 3-Chloro-cis,cis-muconate. 4-Chlorocatechol + Oxygen <=> 3-Chloro-cis,cis-muconate (R04258, EC 1.13.11.1). Catalysed by catechol 1,2-dioxygenase: catA (AABC73_10375).
- Tetrachlorocatechol => Tetrachloro-cis,cis-muconate. Tetrachlorocatechol + Oxygen <=> Tetrachloro-cis,cis-muconate (R09134, EC 1.13.11.1). Catalysed by catechol 1,2-dioxygenase: catA.
